SUMOylation of SUMOylation proteins

Organism: Xenopus tropicalis
Source: Reactome R-XTR-4085377

Inferred computationally, by protein orthology, from the curated human pathway; names of forms and residue numbers follow that pathway's proteins.

Parent pathway: SUMO E3 ligases SUMOylate target proteins

PMID: 20462400

Steps:

1. RANBP2 SUMOylates RANBP2 with SUMO2
Reaction: 4 SUMO2:UBE2I [nucleoplasm] + RANBP2 [nuclear envelope] => polySUMO2-K2652,K2725-RANBP2 [nuclear envelope] + 4 UBE2I [nucleoplasm]
Catalysed by: Nuclear Pore Complex (NPC) [nuclear envelope], SUMO transferase activity (active unit: RANBP2)
Where:
  SUMO2:UBE2I = complex of SUMO2-C93-UBE2I, Homologues of UBE2I-G93-SUMO2
  SUMO2-C93-UBE2I: with S-(glycyl)-L-cysteine (Cys-Gly) at 93
  Homologues of UBE2I-G93-SUMO2 = any of UBE2I-G93-SUMO2, sumo3(1-93) {S-(glycyl)-L-cysteine (Cys-Gly) at 93}
  UBE2I-G93-SUMO2: with S-(glycyl)-L-cysteine (Cys-Gly) at 93
  polySUMO2-K2652,K2725-RANBP2: with sumoylated lysine at 2652, sumoylated lysine at 2725
  Nuclear Pore Complex (NPC) = complex of 16 SEH1L-2, 8 NUP98-4, 16 NUP188, 32 NDC1, 32 Nup93 complex, 8 AAAS(1-546), 32 NUP88, 8 NUP153, 16 Ghost homologue of POM121, 32 Nup107-160 complex, 32 Nup62 Complex, 16 nup42, 16 TPR, 8 RANBP2, 16 Ghost homologue of NUP210, 8 NUP214, 48 RAE1, 32 NUP50
  Nup93 complex = complex of NUP35, NUP205, NUP155, NUP93
  Nup107-160 complex = complex of NUP37, NUP43, NUP85, SEC13, NUP98-5, Ghost homologue of NUP160, NUP133, SEH1L-1, NUP107
  Nup62 Complex = complex of NUP62, NUP54, NUP58-1
PMID: 16194093, 25218447

Genes (29): aaas, ndc1, nup107, nup133, nup153, nup155, nup188, nup205, nup214, nup35, nup37, nup42, nup43, nup50, nup54, nup58, nup62, nup85, nup88, nup93, nup98, rae1, ranbp2, sec13, seh1l, sumo2, sumo3, tpr, ube2i